spermine biosynthesis

Organism: Eutrema salsugineum
Source: EsalsugineumCyc enzyme list, placed on PMN pathways by enzyme name (computationally predicted pathway/genome database)

Reaction steps:
1. S-adenosyl-L-methionine + H+ => S-adenosyl 3-(methylsulfanyl)propylamine + CO2 (EC 4.1.1.50; SAMDECARB-RXN)
   enzyme: S-adenosylmethionine decarboxylase, encoded by THHALV10022357M.G, THHALV10015260M.G, THHALV10013987M.G, THHALV10004463M.G
2. spermidine + S-adenosyl 3-(methylsulfanyl)propylamine => H+ + spermine + S-methyl-5'-thioadenosine (EC 2.5.1.22; SPERMINE-SYNTHASE-RXN)
   enzyme: spermine synthase, encoded by THHALV10013929M.G, THHALV10013833M.G, THHALV10002037M.G

Genes (7): THHALV10022357M.G, THHALV10015260M.G, THHALV10013987M.G, THHALV10004463M.G, THHALV10013929M.G, THHALV10013833M.G, THHALV10002037M.G

Identifier: ARGSPECAT-PWY
Pathway class: Amide, Amidine, Amine, and Polyamine Biosynthesis
Part of: superpathway of polyamine biosynthesis
Linked pathways: spermine -> β-alanine biosynthesis; S-adenosyl-L-methionine -> S-adenosyl-L-methionine biosynthesis; spermidine -> spermidine biosynthesis I
Evidence in the reference record: experimental
References: PMID 3157043, 9573363

Summary (from the reference record of this pathway):
General Information: The polyamines (the most common of which are putrescine, spermidine and spermine) are a group of positively charged organic polycations that are involved in many biological processes, including binding to nucleic acids, stabilizing membranes, and stimulating several enzymes. In plants, polyamines have been involved in senescence and morphogenesis [PMID 11537482]. Their specific molecular functions in vivo are however not yet fully understood. putrescine and spermidine are found in all life forms, and spermine is found mostly in eukaryotes. spermine is formed by the addition of a propylamine moiety to spermidine, catalyzed by an aminopropyltransferase termed spermine synthase. The propylamine group is transferred from S-adenosyl 3-(methylthio)propylamine, which is produced by the action of the pyruvoyl-containing enzyme adenosylmethionine decarboxylase. The other product of the aminopropyltransferase reaction is S-methyl-5'-thioadenosine (MTA), which is recycled back to L-methionine.
